A KEGG organism pathway
Organism: Mucilaginibacter aureus (Prokaryotes > Bacteria > Bacteroidota > Mucilaginibacter)
Genes are placed on KEGG's reference pathway by orthology. The organism may not use every step.
Only part of this genome's gene assignments is listed here.

## Reactions
L-Tyrosine => L-Tyrosyl-tRNA(Tyr). ATP + L-Tyrosine + tRNA(Tyr) <=> AMP + Diphosphate + L-Tyrosyl-tRNA(Tyr) (R02918, EC 6.1.1.1). Catalysed by tyrosyl-tRNA synthetase: tyrS (ACFGVR_21985).
L-Arginine => L-Arginyl-tRNA(Arg). ATP + L-Arginine + tRNA(Arg) <=> AMP + Diphosphate + L-Arginyl-tRNA(Arg) (R03646, EC 6.1.1.19). Catalysed by arginyl-tRNA synthetase: argS (ACFGVR_20970).
L-Asparagine => L-Asparaginyl-tRNA(Asn). ATP + L-Asparagine + tRNA(Asn) <=> AMP + Diphosphate + L-Asparaginyl-tRNA(Asn) (R03648, EC 6.1.1.22). Catalysed by asparaginyl-tRNA synthetase: asnS (ACFGVR_04665).
L-Asparaginyl-tRNA(Asn) => L-Aspartyl-tRNA(Asn). L-Asparaginyl-tRNA(Asn) + L-Glutamate + Orthophosphate + ADP <=> L-Aspartyl-tRNA(Asn) + L-Glutamine + ATP + H2O (R04212, EC 6.3.5.6). Catalysed by aspartyl-tRNA(Asn)/glutamyl-tRNA(Gln) amidotransferase subunit B: gatB (ACFGVR_18470); aspartyl-tRNA(Asn)/glutamyl-tRNA(Gln) amidotransferase subunit C: gatC (ACFGVR_19540).
Glutaminyl-tRNA => L-Glutamyl-tRNA(Gln). Glutaminyl-tRNA + L-Glutamate + Orthophosphate + ADP <=> L-Glutamyl-tRNA(Gln) + L-Glutamine + ATP + H2O (R03905, EC 6.3.5.7). Catalysed by aspartyl-tRNA(Asn)/glutamyl-tRNA(Gln) amidotransferase subunit B: gatB; aspartyl-tRNA(Asn)/glutamyl-tRNA(Gln) amidotransferase subunit C: gatC.
L-Lysine => L-Lysyl-tRNA. ATP + L-Lysine + tRNA(Lys) <=> AMP + Diphosphate + L-Lysyl-tRNA (R03658, EC 6.1.1.6). Catalysed by lysyl-tRNA synthetase, class II: lysS (ACFGVR_01720).
L-Phenylalanine => L-Phenylalanyl-tRNA(Phe). ATP + L-Phenylalanine + tRNA(Phe) <=> AMP + Diphosphate + L-Phenylalanyl-tRNA(Phe) (R03660, EC 6.1.1.20). Catalysed by phenylalanyl-tRNA synthetase beta chain: pheT (ACFGVR_11300).
L-Proline => L-Prolyl-tRNA(Pro). ATP + L-Proline + tRNA(Pro) <=> AMP + Diphosphate + L-Prolyl-tRNA(Pro) (R03661, EC 6.1.1.15). Catalysed by prolyl-tRNA synthetase: proS (ACFGVR_15835).
L-Serine => L-Seryl-tRNA(Ser). ATP + L-Serine + tRNA(Ser) <=> AMP + Diphosphate + L-Seryl-tRNA(Ser) (R03662, EC 6.1.1.11). Catalysed by seryl-tRNA synthetase: serS (ACFGVR_08270).
L-Tryptophan => L-Tryptophanyl-tRNA(Trp). ATP + L-Tryptophan + tRNA(Trp) <=> AMP + Diphosphate + L-Tryptophanyl-tRNA(Trp) (R03664, EC 6.1.1.2). Catalysed by tryptophanyl-tRNA synthetase: trpS (ACFGVR_19550).
L-Serine => L-Seryl-tRNA(Sec). ATP + L-Serine + tRNA(Sec) <=> AMP + Diphosphate + L-Seryl-tRNA(Sec) (R08218, EC 6.1.1.11). Catalysed by seryl-tRNA synthetase: serS.

The pathway described above: Aminoacyl-tRNA biosynthesis - Mucilaginibacter aureus
KEGG pathway maue00970
Class: Genetic Information Processing > Translation
